AMP biosynthesis via de novo pathway in Toxoplasma gondii VEG

Class: Purine metabolism. Proteins placed by automatic annotation (unreviewed entries).

Sub-pathway: AMP from IMP
Step 1 of 2: adenylosuccinate synthase (EC 6.3.4.4). Genes: TGVEG_279450 (B9QP78)
  IMP + L-aspartate + GTP = N(6)-(1,2-dicarboxyethyl)-AMP + GDP + phosphate + 2 H(+) [RHEA:15753]
Step 2 of 2: adenylosuccinate lyase (EC 4.3.2.2). Genes: TGVEG_263190 (A0A125YJ65)
  N(6)-(1,2-dicarboxyethyl)-AMP = fumarate + AMP [RHEA:16853]
  (2S)-2-[5-amino-1-(5-phospho-beta-D-ribosyl)imidazole-4-carboxamido]succinate = 5-amino-1-(5-phospho-beta-D-ribosyl)imidazole-4-carboxamide + fumarate [RHEA:23920]
